MapMan bin: Protein biosynthesis > organelle machinery > translation initiation > initiation factor (IF-2)
Species: Oryza alta
Database: MapMan bin assignment (PLAZA 5.0)
Identifier: 17.7.3.3
Parent bin: Protein biosynthesis > organelle machinery > translation initiation

Genes assigned to this bin (4):
GWHGAZTO036331 GWHGAZTO052280 GWHGAZTO085221 GWHGAZTO098691
